Organism: Ancylobacter rudongensis. Proteins placed by automatic annotation (unreviewed entries).

Sub-pathway: AMP from ADP
Step 1 of 1: adenylate kinase (EC 2.7.4.3). Genes: adk (SAMN05660859_0237, A0A1G4UU79)
  AMP + ATP = 2 ADP [RHEA:12973]

Pathway: AMP biosynthesis via salvage pathway (purine metabolism) in Ancylobacter rudongensis.
